Organism: Parasphingopyxis lamellibrachiae. Proteins placed by automatic annotation (unreviewed entries).

Member: UDP-glucose 4-epimerase (EC 5.1.3.2). Genes: DFR46_2303 (A0A3D9FHJ4)
  UDP-alpha-D-glucose = UDP-alpha-D-galactose [RHEA:22168]

Pathway: galactose metabolism (carbohydrate metabolism) in Parasphingopyxis lamellibrachiae.
